# External stimuli response > symbiont > lipid biosynthesis

Organism: Punica granatum
Source: MapMan bin assignment (PLAZA 5.0)

External stimuli response > symbiont > lipid biosynthesis > palmitoyl-ACP thioesterase (FatM) (1):
PGR119G1725

External stimuli response > symbiont > lipid biosynthesis > glycerol-3-phosphate acyl transferase (RAM2) (1):
- PGR031G0151

Identifier: 26.10.3
Parent bin: External stimuli response > symbiont
Child terms with annotated genes: External stimuli response > symbiont > lipid biosynthesis > palmitoyl-ACP thioesterase (FatM) (1); External stimuli response > symbiont > lipid biosynthesis > glycerol-3-phosphate acyl transferase (RAM2) (1)
